Organism: Listeria monocytogenes 10403S
Source: 10403s_RastCyc 1.0.2.1
This pathway was predicted computationally in this organism.

Steps:
1. S-adenosyl-L-methionine + uroporphyrinogen-III => H+ + S-adenosyl-L-homocysteine + precorrin-1 (EC 2.1.1.107)
   enzyme: Uroporphyrinogen-III methyltransferase / Uroporphyrinogen-III synthase, encoded by LMRG_00647
2. S-adenosyl-L-methionine + precorrin-1 => S-adenosyl-L-homocysteine + precorrin-2 (EC 2.1.1.107)
   enzyme: Uroporphyrinogen-III methyltransferase / Uroporphyrinogen-III synthase, encoded by LMRG_00647
3. precorrin-2 + NAD+ => 2 H+ + sirohydrochlorin + NADH (EC 1.3.1.76)
   enzyme: Siroheme synthase / Precorrin-2 oxidase (EC 1.3.1.76), encoded by LMRG_00584
4. sirohydrochlorin + Fe2+ => 2 H+ + siroheme (EC 4.99.1.4)
   enzyme: Uroporphyrinogen-III methyltransferase / Uroporphyrinogen-III synthase, encoded by LMRG_00647

Genes (2): LMRG_00647, LMRG_00584

The pathway described above is: siroheme biosynthesis

Identifier: PWY-5194
Pathway class: Porphyrin Compounds Biosynthesis
Linked pathways: uroporphyrinogen-III -> tetrapyrrole biosynthesis I
Evidence: computational
